Lipoprotein biosynthesis (diacylglyceryl transfer) in Paragemmobacter straminiformis

Class: Protein modification. Proteins placed by automatic annotation (unreviewed entries).

Member: phosphatidylglycerol--prolipoprotein diacylglyceryl transferase (EC 2.5.1.145). Genes: lgt (H7F16_04965, A0A842I640)
  L-cysteinyl-[prolipoprotein] + a 1,2-diacyl-sn-glycero-3-phospho-(1'-sn-glycerol) = an S-1,2-diacyl-sn-glyceryl-L-cysteinyl-[prolipoprotein] + sn-glycerol 1-phosphate + H(+) [RHEA:56712]
